A KEGG organism pathway
Organism: Spiractinospora alimapuensis (Prokaryotes > Bacteria > Actinomycetota > Spiractinospora)
Genes are placed on KEGG's reference pathway by orthology. The organism may not use every step.

Reactions
  di-trans,poly-cis-Undecaprenyl diphosphate => di-trans,poly-cis-Undecaprenyl phosphate. di-trans,poly-cis-Undecaprenyl diphosphate + H2O <=> di-trans,poly-cis-Undecaprenyl phosphate + Orthophosphate (R05627, EC 3.6.1.27). Catalysed by undecaprenyl-diphosphatase: J4H86_02670.
  UDP-N-acetyl-D-glucosamine + di-trans,poly-cis-Undecaprenyl phosphate => N-Acetyl-alpha-D-glucosaminyl-diphospho-ditrans,octacis-undecaprenol. UDP-N-acetyl-D-glucosamine + di-trans,poly-cis-Undecaprenyl phosphate <=> N-Acetyl-alpha-D-glucosaminyl-diphospho-ditrans,octacis-undecaprenol + UMP (R12859, EC 2.7.8.33). Catalysed by UDP-GlcNAc:undecaprenyl-phosphate/decaprenyl-phosphate GlcNAc-1-phosphate transferase: J4H86_11435.
  CDP-glycerol + 4-O-[(2R)-1-Glycerophospho]-N-acetyl-beta-D-mannosaminyl-(1->4)-N-acetyl-alpha-D-glucosaminyl-diphospho-ditrans,octacis-undecaprenol => PolyGroP-WTA. n CDP-glycerol + 4-O-[(2R)-1-Glycerophospho]-N-acetyl-beta-D-mannosaminyl-(1->4)-N-acetyl-alpha-D-glucosaminyl-diphospho-ditrans,octacis-undecaprenol <=> n CMP + PolyGroP-WTA (R12861, EC 2.7.8.12). Catalysed by CDP-glycerol glycerophosphotransferase: J4H86_07035, J4H86_07590, J4H86_09665.

This pathway is Teichoic acid biosynthesis - Spiractinospora alimapuensis.
KEGG pathway saiu00552
Class: Metabolism > Glycan biosynthesis and metabolism
